S-adenosylmethioninamine biosynthesis in Pelagimonas phthalicica

Class: Amine and polyamine biosynthesis. Proteins placed by automatic annotation (unreviewed entries).

Sub-pathway: S-adenosylmethioninamine from S-adenosyl-L-methionine
Step 1 of 1: adenosylmethionine decarboxylase (EC 4.1.1.50). Genes: speH_1 (TRP8649_02583, A0A238JER0)
  S-adenosyl-L-methionine + H(+) = S-adenosyl 3-(methylsulfanyl)propylamine + CO2 [RHEA:15981]
